Transferases: transferring phosphorus-containing groups (EC 2.7) in the metabolic network rhea_CLOAB of Clostridium acetobutylicum (strain ATCC 824 / DSM 792 / JCM 1419 / IAM 19013 / LMG 5710 / NBRC 13948 / NRRL B-527 / VKM B-1787 / 2291 / W)

- glutamate 5-kinase: ADP + L-glutamyl 5-phosphate <=> ATP + L-glutamate [generic compartment 1]. Genes: CA_C3253. EC 2.7.2.11
- hydroxyethylthiazole kinase: ADP + H(+) + 4-methyl-5-(2-phosphooxyethyl)-thiazole <=> ATP + 5-(2-hydroxyethyl)-4-methylthiazole [generic compartment 1]. Genes: CA_C3096. EC 2.7.1.50
- homoserine kinase: ADP + O-phospho-L-homoserine + H(+) <=> ATP + L-homoserine [generic compartment 1]. Genes: CA_C1235. EC 2.7.1.39
- NAD(+) kinase: ADP + NADP(+) + H(+) <=> NAD(+) + ATP [generic compartment 1]. Genes: CA_C2075. EC 2.7.1.23
- pantothenate kinase: ADP + H(+) + (R)-4'-phosphopantothenate <=> ATP + (R)-pantothenate [generic compartment 1]. Genes: CA_C3200. EC 2.7.1.33
- pyruvate kinase: ADP + H(+) + phosphoenolpyruvate <=> ATP + pyruvate [generic compartment 1]. Genes: CA_C0518. EC 2.7.1.40
- thymidine kinase: ADP + H(+) + dTMP <=> ATP + thymidine [generic compartment 1]. Genes: CA_C2887. EC 2.7.1.21
- diadenylate cyclase: 3',3'-c-di-AMP + 2 diphosphate <=> 2 ATP [generic compartment 1]. Genes: CA_C3187. EC 2.7.7.85
- 4-(cytidine 5'-diphospho)-2-C-methyl-D-erythritol kinase: ADP + 4-CDP-2-C-methyl-D-erythritol 2-phosphate + H(+) <=> ATP + 4-CDP-2-C-methyl-D-erythritol [generic compartment 1]. Genes: CA_C2902. EC 2.7.1.148
- 2-C-methyl-D-erythritol 4-phosphate cytidylyltransferase: CTP + H(+) + 2-C-methyl-D-erythritol 4-phosphate <=> diphosphate + 4-CDP-2-C-methyl-D-erythritol [generic compartment 1]. Genes: CA_C3184. EC 2.7.7.60
- holo-[acyl-carrier-protein] synthase: holo-[ACP] + adenosine 3',5'-bisphosphate <=> apo-[ACP] + CoA [generic compartment 1]. Genes: CA_C0489. EC 2.7.8.7
- non-specific serine/threonine protein kinase: O-phospho-L-seryl-[protein] + ADP <=> L-seryl-[protein] + ATP [generic compartment 1]. Genes: CA_C1728 or CA_C2307. EC 2.7.11.1
- DNA-directed RNA polymerase: RNA(n) + a ribonucleoside 5'-triphosphate <=> diphosphate + RNA(n+1) [generic compartment 1]. Genes: CA_C3104 or CA_C3143 or CA_C3142 or CA_C1719. EC 2.7.7.6
- polyribonucleotide nucleotidyltransferase: RNA(n) + a ribonucleoside 5'-diphosphate <=> RNA(n+1) + phosphate [generic compartment 1]. Genes: CA_C1808. EC 2.7.7.8
- DNA-directed DNA polymerase: diphosphate + DNA(n+1) <=> DNA(n) + a 2'-deoxyribonucleoside 5'-triphosphate [generic compartment 1]. Genes: CA_C0285. EC 2.7.7.7
- protein arginine kinase: L-arginyl-[protein] + ATP <=> N(omega)-phospho-L-arginyl-[protein] + ADP [generic compartment 1]. Genes: CA_C3190. EC 2.7.14.1
- non-specific serine/threonine protein kinase: L-threonyl-[protein] + ATP <=> O-phospho-L-threonyl-[protein] + ADP [generic compartment 1]. Genes: CA_C1728 or CA_C2307. EC 2.7.11.1
- guanylate kinase: GMP + ATP <=> GDP + ADP [generic compartment 1]. Genes: CA_C1718. EC 2.7.4.8
- nicotinate-nucleotide adenylyltransferase: deamido-NAD(+) + diphosphate <=> nicotinate beta-D-ribonucleotide + ATP + H(+) [generic compartment 1]. Genes: CA_C1262. EC 2.7.7.18
- UMP kinase: UDP + ADP <=> UMP + ATP [generic compartment 1]. Genes: CA_C1789. EC 2.7.4.22
- ribose-phosphate diphosphokinase: alpha-D-ribofuranose 5-phosphate + ATP <=> 5-phospho-alpha-D-ribose 1-diphosphate + AMP + 3 H(+) [generic compartment 1]. Genes: CA_C3221. EC 2.7.6.1
- adenylyl-sulfate kinase: adenosine 5'-phosphosulfate + ATP <=> 3'-phosphoadenylyl sulfate + ADP + H(+) [generic compartment 1]. Genes: CA_C0103. EC 2.7.1.25
- pantetheine-phosphate adenylyltransferase: 3'-dephospho-CoA + diphosphate <=> ATP + H(+) + (R)-4'-phosphopantetheine [generic compartment 1]. Genes: CA_C1738. EC 2.7.7.3
- (d)CMP kinase: CDP + ADP <=> CMP + ATP [generic compartment 1]. Genes: CA_C1848. EC 2.7.4.25
- dephospho-CoA kinase: 3'-dephospho-CoA + ATP <=> ADP + CoA + H(+) [generic compartment 1]. Genes: CA_C1099. EC 2.7.1.24
- phosphoglycerate kinase: (2R)-3-phospho-glyceroyl phosphate + ADP <=> ATP + (2R)-3-phosphoglycerate [generic compartment 1]. Genes: CA_C0710. EC 2.7.2.3
- glycerol kinase: ADP + sn-glycerol 3-phosphate + H(+) <=> ATP + glycerol [generic compartment 1]. Genes: CA_C1321. EC 2.7.1.30
- UDP-N-acetylglucosamine diphosphorylase: UTP + N-acetyl-alpha-D-glucosamine 1-phosphate + H(+) <=> diphosphate + UDP-N-acetyl-alpha-D-glucosamine [generic compartment 1]. Genes: CA_C3222. EC 2.7.7.23
- phospho-N-acetylmuramoyl-pentapeptide-transferase: UMP + di-trans,octa-cis-undecaprenyl diphospho-N-acetyl-alpha-D-muramoyl-L-alanyl-D-glutamyl-meso-2,6-diaminopimeloyl-D-alanyl-D-alanine <=> di-trans,octa-cis-undecaprenyl phosphate + UDP-N-acetyl-alpha-D-muramoyl-L-alanyl-gamma-D-glutamyl-meso-2,6-diaminopimeloyl-D-alanyl-D-alanine [generic compartment 1]. Genes: CA_C2127. EC 2.7.8.13
- glucose-1-phosphate adenylyltransferase: diphosphate + ADP-alpha-D-glucose <=> alpha-D-glucose 1-phosphate + ATP + H(+) [generic compartment 1]. Genes: CA_C2237. EC 2.7.7.27
- 6-phosphofructokinase: beta-D-fructose 6-phosphate + ATP <=> ADP + beta-D-fructose 1,6-bisphosphate + H(+) [generic compartment 1]. Genes: CA_C0517. EC 2.7.1.11
- adenosylcobinamide-GDP ribazoletransferase: GMP + adenosylcobalamin 5'-phosphate + H(+) <=> alpha-ribazole 5'-phosphate + adenosylcob(III)inamide-GDP [generic compartment 1]. Genes: CA_C1384. EC 2.7.8.26
- UDP-glucose--hexose-1-phosphate uridylyltransferase: UDP-alpha-D-galactose + alpha-D-glucose 1-phosphate <=> UDP-alpha-D-glucose + alpha-D-galactose 1-phosphate [generic compartment 1]. Genes: CA_C2961. EC 2.7.7.12
- adenosylcobinamide-GDP ribazoletransferase: GMP + adenosylcob(III)alamin + H(+) <=> adenosylcob(III)inamide-GDP + alpha-ribazole [generic compartment 1]. Genes: CA_C1384. EC 2.7.8.26
- N-acetylglucosamine kinase: ADP + N-acetyl-beta-D-glucosamine 6-phosphate + H(+) <=> N-acetyl-D-glucosamine + ATP [generic compartment 1]. Genes: CA_C0183. EC 2.7.1.59
- galactokinase: ADP + alpha-D-galactose 1-phosphate + H(+) <=> alpha-D-galactose + ATP [generic compartment 1]. Genes: CA_C2959. EC 2.7.1.6
- acetylglutamate kinase: ADP + N-acetyl-L-glutamyl 5-phosphate <=> ATP + N-acetyl-L-glutamate [generic compartment 1]. Genes: CA_C2389. EC 2.7.2.8
- acetate kinase: ADP + acetyl phosphate <=> ATP + acetate [generic compartment 1]. Genes: CA_C1743. EC 2.7.2.1
- adenylate kinase: 2 ADP <=> AMP + ATP [generic compartment 1]. Genes: CA_C3112. EC 2.7.4.3
- butyrate kinase: ADP + butanoyl phosphate <=> ATP + butanoate [generic compartment 1]. Genes: CA_C3075 or CA_C1660. EC 2.7.2.7
- (d)CMP kinase: ADP + dCDP <=> ATP + dCMP [generic compartment 1]. Genes: CA_C1848. EC 2.7.4.25
